Organism: Frondihabitans PAMC 28766 SR6, genome GCF_001577365.1 (Actinomycetota); 1 of 46 orthologous groups of one pathway present.

- Csa3, CRISPR-associated protein Csa3, CARF domain (COG3415): AX769_RS24570 (WP_066274926.1, 156 aa)
Not found in this genome: Cas3 (COG1203), Csm5 (COG1332), Cmr4 (COG1336), Csm3 (COG1337), Cas2 (COG1343), Cas10 (COG1353), Cmr1 (COG1367), Csm2 (COG1421), Cas4 (COG1468), Csx1 (COG1517), Cas1 (COG1518), Csm4 (COG1567), Cas6 (COG1583), Cmr6 (COG1604), Cas5 (COG1688), Cmr3 (COG1769), Cas7 (COG1857), Cas3 (COG2254), Cmr5 (COG3337), Cas9 (COG3513), Cas7 (COG3649), Csm6 (COG4006), Cas4 (COG4343), Cas6a (COG5551), Cas10d (COG5930), Cas12a (COG5931), Cas3f (COG5932), Cas5f (COG5933), Cas6e (COG5934), Cas6f (COG5935), Cas7f (COG5936), Cas8a4 (COG5937), Cas8b1 (COG5938), Cas8b2 (COG5939), Cas8b3 (COG5940), Cas8c (COG5941), Cas8e (COG5942), Cas8f (COG5943), Cas8g1 (COG5944), Csb1gr7 (COG5945), Csb5gr5 (COG5946), Csc1gr5 (COG5947), Csc2gr7 (COG5948), Cse2gr11 (COG5949), Csx10gr5 (COG5950)

Pathway or system: CRISPR-Cas system.
